Folate biosynthesis in Lawsonibacter asaccharolyticus OA10

Genome GCF_022453915.1 (Clostridia); 4 of 9 orthologous groups present.

- NIF3, GTP cyclohydrolase II (COG0327; EC 3.5.4.16): L9O85_RS07680 (WP_277117850.1, 266 aa)
  GTP + H2O = 7,8-dihydroneopterin 3'-triphosphate + formate + H(+)
- PhoA, Alkaline phosphatase (COG1785; EC 3.1.3.1): L9O85_RS04055 (WP_108979492.1, 520 aa)
  a phosphate monoester + H2O = an alcohol + phosphate
- FolC, Folylpolyglutamate synthase/Dihydrofolate synthase (COG0285; EC 6.3.2.12;EC 6.3.2.17): L9O85_RS05265 (WP_301579783.1, 422 aa)
  7,8-dihydropteroate + L-glutamate + ATP = 7,8-dihydrofolate + ADP + phosphate + H(+); (6S)-5,6,7,8-tetrahydrofolyl-(gamma-L-Glu)(n) + L-glutamate + ATP = (6S)-5,6,7,8-tetrahydrofolyl-(gamma-L-Glu)(n+1) + ADP + phosphate + H(+)
- FolA, Dihydrofolate reductase (COG0262; EC 1.5.1.3): L9O85_RS06800 (WP_050624701.1, 178 aa), L9O85_RS11820 (WP_108980651.1, 161 aa)
  (6S)-5,6,7,8-tetrahydrofolate + NADP(+) = 7,8-dihydrofolate + NADPH + H(+)
Not found in this genome: FolE (COG0302), FolE2 (COG1469), FolB (COG1539), FolK (COG0801), FolP (COG0294)
